Fatty acid beta-oxidation in Fluviicoccus keumensis

Class: Lipid metabolism. Proteins placed by automatic annotation (unreviewed entries).

Member: acetyl-CoA C-acyltransferase (EC 2.3.1.16). Genes: fadA (EV700_2941, A0A4Q7YJU3)
  an acyl-CoA + acetyl-CoA = a 3-oxoacyl-CoA + CoA [RHEA:21564]
Member: 3-hydroxyacyl-CoA dehydrogenase (EC 1.1.1.35). Genes: EV700_2940 (A0A4Q7YHQ6), EV700_1860 (A0A4Q7Z5R8)
  a (3S)-3-hydroxyacyl-CoA + NAD(+) = a 3-oxoacyl-CoA + NADH + H(+) [RHEA:22432]
Other members. Genes: EV700_2726 (A0A4Q7YNB2), EV700_0992 (A0A4Q7ZCY7)
